Dafachronic acid biosynthesis in Crypturellus soui

Class: Steroid hormone biosynthesis. Proteins placed by automatic annotation (unreviewed entries).

Member: cholesterol 7-desaturase (EC 1.14.19.21). Genes: Daf36 (CRYSOU_R06644, A0A7K4KTS2)
  cholesterol + NADPH + O2 + H(+) = 7-dehydrocholesterol + NADP(+) + 2 H2O [RHEA:45024]
  cholesterol + NADH + O2 + H(+) = 7-dehydrocholesterol + NAD(+) + 2 H2O [RHEA:51644]
